Pathway: Arginine and proline metabolism - Ehrlichia chaffeensis Liberty
KEGG pathway echl00330
Organism: Ehrlichia chaffeensis Liberty (Prokaryotes > Bacteria > Alphaproteobacteria > Ehrlichia)
Projected from a reference pathway through KEGG orthologs, so not all of it need apply to this organism.
Class: Metabolism > Amino acid metabolism

Proline degradation, proline => glutamate (module M00970, complete in this genome):
1. L-Proline => (S)-1-Pyrroline-5-carboxylate. L-Proline + Quinone <=> (S)-1-Pyrroline-5-carboxylate + Hydroquinone (R01253, EC 1.5.5.2). Catalysed by RHH-type transcriptional regulator, proline utilization regulon repressor / proline dehydrogenase / delta 1-pyrroline-5-carboxylate dehydrogenase: ECHLIB_0466.
2. (S)-1-Pyrroline-5-carboxylate <=> L-Glutamate 5-semialdehyde. L-Glutamate 5-semialdehyde <=> (S)-1-Pyrroline-5-carboxylate + H2O (R03314). Non-enzymatic.
3. L-Glutamate 5-semialdehyde => L-Glutamate. L-Glutamate 5-semialdehyde + NADP+ + H2O <=> L-Glutamate + NADPH + H+ (R13148, EC 1.2.1.88). Catalysed by RHH-type transcriptional regulator, proline utilization regulon repressor / proline dehydrogenase / delta 1-pyrroline-5-carboxylate dehydrogenase: ECHLIB_0466.

Further reactions:
  (S)-1-Pyrroline-5-carboxylate <=> L-Proline. L-Proline + NADP+ <=> (S)-1-Pyrroline-5-carboxylate + NADPH + H+ (R01251, EC 1.5.1.2). Catalysed by pyrroline-5-carboxylate reductase: ECHLIB_0019.
  (S)-1-Pyrroline-5-carboxylate <=> L-Proline. L-Proline + NAD+ <=> (S)-1-Pyrroline-5-carboxylate + NADH + H+ (R01248, EC 1.5.1.2). Catalysed by pyrroline-5-carboxylate reductase: ECHLIB_0019.
  L-Glutamate 5-semialdehyde => L-Glutamate. L-Glutamate 5-semialdehyde + NAD+ + H2O <=> L-Glutamate + NADH + H+ (R00245, EC 1.2.1.88). Catalysed by RHH-type transcriptional regulator, proline utilization regulon repressor / proline dehydrogenase / delta 1-pyrroline-5-carboxylate dehydrogenase: ECHLIB_0466.
  (S)-1-Pyrroline-5-carboxylate => L-Glutamate. (S)-1-Pyrroline-5-carboxylate + NAD+ + 2 H2O <=> L-Glutamate + NADH + H+ (R00707, EC 1.2.1.88). Catalysed by RHH-type transcriptional regulator, proline utilization regulon repressor / proline dehydrogenase / delta 1-pyrroline-5-carboxylate dehydrogenase: ECHLIB_0466.
  L-1-Pyrroline-3-hydroxy-5-carboxylate => Hydroxyproline. Hydroxyproline + NAD+ <=> L-1-Pyrroline-3-hydroxy-5-carboxylate + NADH + H+ (R03291, EC 1.5.1.2). Catalysed by pyrroline-5-carboxylate reductase: ECHLIB_0019.
  L-1-Pyrroline-3-hydroxy-5-carboxylate => Hydroxyproline. Hydroxyproline + NADP+ <=> L-1-Pyrroline-3-hydroxy-5-carboxylate + NADPH + H+ (R03293, EC 1.5.1.2). Catalysed by pyrroline-5-carboxylate reductase: ECHLIB_0019.
  L-4-Hydroxyglutamate semialdehyde => L-erythro-4-Hydroxyglutamate. L-erythro-4-Hydroxyglutamate + NADH + H+ <=> L-4-Hydroxyglutamate semialdehyde + NAD+ + H2O (R05051, EC 1.2.1.88). Catalysed by RHH-type transcriptional regulator, proline utilization regulon repressor / proline dehydrogenase / delta 1-pyrroline-5-carboxylate dehydrogenase: ECHLIB_0466.
  L-erythro-4-Hydroxyglutamate => (4R)-4-Hydroxy-2-oxoglutarate. L-erythro-4-Hydroxyglutamate + 2-Oxoglutarate <=> (4R)-4-Hydroxy-2-oxoglutarate + L-Glutamate (R05052, EC 2.6.1.1). Catalysed by aspartate aminotransferase: ECHLIB_0400.
  L-1-Pyrroline-3-hydroxy-5-carboxylate => L-erythro-4-Hydroxyglutamate. L-1-Pyrroline-3-hydroxy-5-carboxylate + NAD+ + 2 H2O <=> L-erythro-4-Hydroxyglutamate + NADH + H+ (R04444, EC 1.2.1.88). Catalysed by RHH-type transcriptional regulator, proline utilization regulon repressor / proline dehydrogenase / delta 1-pyrroline-5-carboxylate dehydrogenase: ECHLIB_0466.
  L-1-Pyrroline-3-hydroxy-5-carboxylate => L-erythro-4-Hydroxyglutamate. L-1-Pyrroline-3-hydroxy-5-carboxylate + NADP+ + 2 H2O <=> L-erythro-4-Hydroxyglutamate + NADPH + H+ (R04445, EC 1.2.1.88). Catalysed by RHH-type transcriptional regulator, proline utilization regulon repressor / proline dehydrogenase / delta 1-pyrroline-5-carboxylate dehydrogenase: ECHLIB_0466.

Modules complete in this genome:
  Proline degradation, proline => glutamate (M00970)
